Organism: Mus musculus
Source: Rat Genome Database disease ontology annotations
Evidence codes: ISO sequence orthology

Genes annotated directly (1):
- Srsf1 (serine and arginine-rich splicing factor 1): ISO from OMIM; ISO from ClinVar PMID:25741868

Disease: neurodevelopmental disorder with dysmorphic facies and behavioral abnormalities
An autosomal dominant intellectual developmental disorder that has material basis in heterozygous mutation in the SRSF1 gene on chromosome 17q22.
Identifier: DOID:0070513
Synonyms: NEDFBA
Parent terms: is a autosomal dominant intellectual developmental disorder
